Pathway: Pantothenate and CoA biosynthesis - Streptomyces inhibens
KEGG pathway sine00770
Organism: Streptomyces inhibens (Prokaryotes > Bacteria > Actinomycetota > Streptomyces)
Genes are placed on KEGG's reference pathway by orthology. The organism may not use every step.
Class: Metabolism > Metabolism of cofactors and vitamins

Coenzyme A biosynthesis, pantothenate => CoA (module M00120, complete in this genome)
(1) Pantothenate => D-4'-Phosphopantothenate. ATP + Pantothenate <=> ADP + D-4'-Phosphopantothenate (R03018, EC 2.7.1.33). Catalysed by type I pantothenate kinase: coaA (KI385_20315); type III pantothenate kinase: KI385_25915.
(2) D-4'-Phosphopantothenate => (R)-4'-Phosphopantothenoyl-L-cysteine. CTP + D-4'-Phosphopantothenate + L-Cysteine <=> CMP + Diphosphate + (R)-4'-Phosphopantothenoyl-L-cysteine (R04231, EC 6.3.2.5). Catalysed by phosphopantothenoylcysteine decarboxylase / phosphopantothenate---cysteine ligase: coaBC (KI385_09445).
(3) (R)-4'-Phosphopantothenoyl-L-cysteine => Pantetheine 4'-phosphate. (R)-4'-Phosphopantothenoyl-L-cysteine <=> Pantetheine 4'-phosphate + CO2 (R03269, EC 4.1.1.36). Catalysed by phosphopantothenoylcysteine decarboxylase / phosphopantothenate---cysteine ligase: coaBC.
(4) Pantetheine 4'-phosphate <=> Dephospho-CoA. ATP + Pantetheine 4'-phosphate <=> Diphosphate + Dephospho-CoA (R03035, EC 2.7.7.3). Catalysed by pantetheine-phosphate adenylyltransferase: coaD (KI385_31630).
(5) Dephospho-CoA => CoA. ATP + Dephospho-CoA <=> ADP + CoA (R00130, EC 2.7.1.24). Catalysed by dephospho-CoA kinase: coaE (KI385_12475).

Pantothenate biosynthesis, valine/L-aspartate => pantothenate (module M00119, partly present)
(1) L-Valine <=> 3-Methyl-2-oxobutanoic acid. L-Valine + 2-Oxoglutarate <=> 3-Methyl-2-oxobutanoic acid + L-Glutamate (R01214, EC 2.6.1.42). Catalysed by branched-chain amino acid aminotransferase: KI385_09800, KI385_31370.
(2) 3-Methyl-2-oxobutanoic acid => 2-Dehydropantoate. 5,10-Methylenetetrahydrofolate + 3-Methyl-2-oxobutanoic acid + H2O <=> Tetrahydrofolate + 2-Dehydropantoate (R01226, EC 2.1.2.11). Catalysed by 3-methyl-2-oxobutanoate hydroxymethyltransferase: panB (KI385_13880).
(3) 2-Dehydropantoate <=> (R)-Pantoate. (R)-Pantoate + NADP+ <=> 2-Dehydropantoate + NADPH + H+ (R02472, EC 1.1.1.169). Catalysed by 2-dehydropantoate 2-reductase: KI385_16995.
(4) New starting compound: L-Aspartate => beta-Alanine. Reaction R00489. No gene is listed for this step.
(5) (R)-Pantoate + beta-Alanine => Pantothenate. ATP + (R)-Pantoate + beta-Alanine <=> AMP + Diphosphate + Pantothenate (R02473, EC 6.3.2.1). Catalysed by pantoate--beta-alanine ligase: panC (KI385_25900).

Further reactions
3-Aminopropanal => beta-Alanine. 3-Aminopropanal + NAD+ + H2O <=> beta-Alanine + NADH + H+ (R00904, EC 1.2.1.3). Catalysed by aldehyde dehydrogenase (NAD+): KI385_10860, KI385_14685, KI385_25615, KI385_28440, KI385_35985.
CoA + Apo-[acyl-carrier protein] => Acyl-carrier protein + Adenosine 3',5'-bisphosphate. CoA + Apo-[acyl-carrier protein] <=> Adenosine 3',5'-bisphosphate + Acyl-carrier protein (R01625, EC 2.7.8.7, 2.7.8.-). Catalysed by holo-[acyl-carrier protein] synthase: KI385_20285; enterobactin synthetase component D / holo-[acyl-carrier protein] synthase: KI385_34260; 4'-phosphopantetheinyl transferase: KI385_22430, KI385_22545.
Acyl-carrier protein => Pantetheine 4'-phosphate + Apo-[acyl-carrier protein]. Acyl-carrier protein + H2O <=> Pantetheine 4'-phosphate + Apo-[acyl-carrier protein] (R01623, EC 3.1.4.14). Catalysed by [acyl-carrier-protein] phosphodiesterase: KI385_34265.
Pyruvate => (S)-2-Acetolactate. (S)-2-Acetolactate + CO2 <=> 2 Pyruvate (R00226, EC 2.2.1.6). Catalysed by acetolactate synthase I/II/III large subunit: KI385_01255, KI385_01260, KI385_08905, KI385_11020, KI385_17135, KI385_22530, KI385_31310; acetolactate synthase I/III small subunit: ilvN (KI385_31315).
(S)-2-Acetolactate => (R)-2,3-Dihydroxy-3-methylbutanoate. (R)-2,3-Dihydroxy-3-methylbutanoate + NADP+ <=> (S)-2-Acetolactate + NADPH + H+ (R04439, EC 1.1.1.86). Catalysed by ketol-acid reductoisomerase: ilvC (KI385_31320).
(R)-2,3-Dihydroxy-3-methylbutanoate => 3-Methyl-2-oxobutanoic acid. (R)-2,3-Dihydroxy-3-methylbutanoate <=> 3-Methyl-2-oxobutanoic acid + H2O (R04441, EC 4.2.1.9). Catalysed by dihydroxy-acid dehydratase: ilvD (KI385_26070).
5,6-Dihydrouracil => 3-Ureidopropionate. 5,6-Dihydrouracil + H2O <=> 3-Ureidopropionate (R02269, EC 3.5.2.2). Catalysed by dihydropyrimidinase: hydA (KI385_35690).
3-Ureidopropionate => beta-Alanine. 3-Ureidopropionate + H2O <=> beta-Alanine + CO2 + Ammonia (R00905, EC 3.5.1.6). Catalysed by beta-ureidopropionase: KI385_35675; beta-ureidopropionase / N-carbamoyl-L-amino-acid hydrolase: KI385_01945, KI385_18650.
Pantetheine => Pantetheine 4'-phosphate. ATP + Pantetheine <=> ADP + Pantetheine 4'-phosphate (R02971, EC 2.7.1.33). Catalysed by type I pantothenate kinase: coaA; type III pantothenate kinase: KI385_25915.
N-((R)-Pantothenoyl)-L-cysteine => (R)-4'-Phosphopantothenoyl-L-cysteine. ATP + N-((R)-Pantothenoyl)-L-cysteine <=> ADP + (R)-4'-Phosphopantothenoyl-L-cysteine (R04391, EC 2.7.1.33). Catalysed by type I pantothenate kinase: coaA; type III pantothenate kinase: KI385_25915.

Modules complete in this genome
Valine/isoleucine biosynthesis, pyruvate => valine / 2-oxobutanoate => isoleucine (M00019)
Coenzyme A biosynthesis, pantothenate => CoA (M00120)
